Lipoprotein biosynthesis (signal peptide cleavage) in Companilactobacillus ginsenosidimutans

Class: Protein modification. Proteins placed by automatic annotation (unreviewed entries).

Other members. Genes: lspA (ABM34_02740, A0A0H4QHS9)
